Dekkera_bruxellensis (Yeast-Species-GEMs, models): Sesquiterpenoid and triterpenoid biosynthesis
Organism: Brettanomyces bruxellensis
3 reactions and 2 genes.

1. squalene epoxidase (NAD), EC 1.14.14.17
   H+ + NADH + oxygen + squalene => (S)-2,3-epoxysqualene + H2O + NAD  (endoplasmic reticulum)
   Genes: A0A3F2XYF9_DEKBR

2. squalene epoxidase (NADP), EC 1.14.14.17
   H+ + NADPH + oxygen + squalene => (S)-2,3-epoxysqualene + H2O + NADP(+)  (endoplasmic reticulum)
   Genes: A0A3F2XYF9_DEKBR

3. squalene synthase, EC 2.5.1.21
   2 farnesyl diphosphate + H+ + NADPH => 2 diphosphate + NADP(+) + squalene  (cytoplasm)
   Genes: A0A3F2Y3S5_DEKBR

Genes: A0A3F2XYF9_DEKBR, A0A3F2Y3S5_DEKBR